# Aminobenzoate degradation - Aminobacterium colombiense
KEGG pathway aco00627
Organism: Aminobacterium colombiense (Prokaryotes > Bacteria > Synergistota > Aminobacterium)
The steps and any description are KEGG's general ones. This genome's genes are matched to them by orthology.
Class: Metabolism > Xenobiotics biodegradation and metabolism

Reactions
  Benzoyl phosphate => Benzoate. Benzoyl phosphate + H2O <=> Benzoate + Orthophosphate (R01421, EC 3.6.1.7). Catalysed by acylphosphatase: Amico_0183.
  3-Hydroxy-5-oxohexanoate => 3-Hydroxy-5-oxohexanoyl-CoA. 3-Hydroxy-5-oxohexanoate + Acetyl-CoA <=> 3-Hydroxy-5-oxohexanoyl-CoA + Acetate (R07832, EC 2.8.3.8). Catalysed by acetate CoA/acetoacetate CoA-transferase alpha subunit: Amico_1212; acetate CoA/acetoacetate CoA-transferase beta subunit: Amico_1211.
